Organism: Arabidopsis thaliana
Source: PlantRegMap
Method: promoter motif matches that lie in conserved elements or pass the FunTFBS conservation filter

Targets with a functional binding site (FunTFBS) (107):
4CL3, ADT5, AK-HSDH I, AKN2, APK, APX1, AT1G04200, AT1G06550, AT1G06560, AT1G07885, AT1G12460, AT1G17200, AT1G20950, AT1G22410, AT1G24230, AT1G30845, AT1G47900, AT1G58170, AT1G62000, AT1G63295, AT1G67920, AT1G76550, AT2G04400, AT2G28426, AT2G41170,
AT3G02910, AT3G04780, AT3G06390, AT3G06962, AT3G13070, AT3G17998, AT3G27110, AT3G48180, AT3G48450, AT3G48880, AT3G52740, AT3G58450, AT4G10030, AT4G26385, AT4G26390, AT4G39230, AT4G39235, AT4G39530, AT4G39930, AT5G09910, AT5G14980, AT5G24760, AT5G26600, AT5G41690, AT5G42860,
AT5G46810, AT5G54400, AT5G60720, BCE2, BOU, BZIP27, C4H, CBL9, CCoAOMT1, CDF1, CESA2, cICDH, CYP77B1, CYP83A1, EIF4B2, EMB1144, EMB3119, ENO1, ERD9, FBA8, FMO GS-OX3, GLDP1, GLDP2, HCT, HOG1,
HSP93-III, IMS1, IQD13, KAT5, MAT3, MEE32, MTHFR1, NPY4, NTRC, PD1, PDE320, PDE345, PDIL5-1, PHT4;2, PSAT, PTI1-4, RAD52-2, RALFL31, ROPGAP3, SAHH2, SHM2, SHP1, SOS4, SOX, TPR3,
TRA2, TSB1, TUB5, UBC8, VRN1, XPL1, YLS5

Targets with a motif in a conserved element (250):
4CL1, ABCG23, ABCI20, ACD32.1, ACO1, ADK1, ADT4, AIRP2, ALDH3I1, APC2, ASHR2, AT1G01890, AT1G05310, AT1G06470, AT1G08710, AT1G09440, AT1G12000, AT1G16350, AT1G16510, AT1G16858, AT1G16860, AT1G17744, AT1G19190, AT1G23040, AT1G24600,
AT1G26200, AT1G28680, AT1G29540, AT1G29880, AT1G47530, AT1G48860, AT1G62333, AT1G63100, AT1G65481, AT1G66810, AT1G67460, AT1G67470, AT1G67850, AT1G69526, AT1G72200, AT1G75150, AT1G75160, AT1G75163, AT1G75166, AT1G77010, AT1G80360, AT2G01010, AT2G03505, AT2G07675, AT2G07718,
AT2G13422, AT2G15300, AT2G17240, AT2G17630, AT2G18890, AT2G19630, AT2G25169, AT2G29600, AT2G30540, AT2G31790, AT2G32110, AT2G32560, AT2G33850, AT2G35120, AT2G35390, AT2G36210, AT2G36500, AT2G36510, AT2G38025, AT2G40435, AT2G40802, AT2G42690, AT2G42700, AT2G43390, AT2G43760,
AT2G44300, AT2G44304, AT2G44310, AT2G45300, AT2G46550, AT2G47844, AT3G01810, AT3G03150, AT3G03160, AT3G03550, AT3G03990, AT3G08630, AT3G11210, AT3G11490, AT3G11560, AT3G13686, AT3G14220, AT3G17410, AT3G20390, AT3G20898, AT3G26960, AT3G27570, AT3G41768, AT3G48185, AT3G56830,
AT3G59300, AT3G61690, AT3G61947, AT3G61950, AT4G03140, AT4G05091, AT4G10940, AT4G17810, AT4G25030, AT4G33666, AT4G34960, AT4G36988, AT4G38080, AT4G38215, AT4G38250, AT4G39925, AT4G39970, AT5G02280, AT5G03510, AT5G05220, AT5G05670, AT5G07640, AT5G10525, AT5G12300, AT5G14410,
AT5G16660, AT5G17010, AT5G19390, AT5G19875, AT5G20700, AT5G22020, AT5G26730, AT5G27400, AT5G27410, AT5G38314, AT5G41670, AT5G42620, AT5G44360, AT5G50370, AT5G50560, AT5G50660, AT5G51580, AT5G53451, AT5G53570, AT5G57181, AT5G63300, AT5G65533, AT5G65660, AT5G66120, AT5G66580,
ATDAD1, ATKDSA2, ATMG00590, ATMG00660, ATN1, ATR2, ATRAD17, BCAT-1, bHLH071, BHLH101, CAC3, CAD5, CB5-B, CCR1, CGL1, CHIL, CINV1, CIPK7, CLE2, Cpn60beta3, CSLC5, CUE1, CYP735A2, CYP83B1, CYP98A3,
DIR6, DML2, DPA4, DRL1, EDF3, ETFQO, EXO70A1, EXO70G2, Fh5, FLA9, FQR1, GCL2, GLC, GLN1;4, GYRB1, HB-3, HDG2, HEC3, HSF A4A, HSF4, HSP23.6-MITO, KCS10, LAC1, LAC11, MAMI,
MIRO3, MKP2, MTHFR2, MYB4, MYB65, MYB79, MYB84, NAC096, nad4, NHD1, NIP7;1, OASB, PAB8, PAL1, PAL2, PCME, PELPK1, PELPK2, PNC1, PP2-A11, pPLAIIIbeta, PPX1, PRA1.G2, PSK2, RALFL32,
RLK, RWA4, RWP1, SCR, SFR2, SFR6, SHR, SHS1, SK1, SK2, SOT16, SOT17, SYP21, TCP20, TCP8, Tic20-II, TIM, TRM30, TSB2, TT5, UMAMIT25, UNE18, WRKY15, WRKY45, XTR6

Regulon: MYB10 targets
Transcription factor gene: AT3G12820
Family: MYB
Product: myb domain protein 10
